EMBL GEMs Micromonospora krabiensis DSM 45344: Fatty Acid Degradation
Organism: Micromonospora krabiensis DSM 45344
3 reactions and 7 genes.
The model file names no subsystems; reactions are grouped by the subsystem or pathway that their identifiers have in BiGG, VMH, KEGG or MetaCyc, so a group may be only a fragment of its pathway.

1. Acyl-CoA dehydrogenase (butanoyl-CoA) (ACOAD1), EC 1.3.99.2
   Crotonoyl-CoA + H+ + NADH -> Butanoyl-CoA + NAD+  (cytosol)
   Genes: WP_091588899.1 or WP_091592040.1 or WP_091593729.1 or WP_091594384.1

2. Acyl-CoA dehydrogenase (hexanoyl-CoA) (ACOAD2), EC 1.3.1.44
   H+ + Trans-Hex-2-enoyl-CoA + NADH -> Hexanoyl-CoA (n-C6:0CoA) + NAD+  (cytosol)
   Genes: WP_091588899.1 or WP_091592040.1

3. Fatty acid  CoA ligase  tetradecanoate (FACOAL140)
   ATP + CoA + Tetradecanoate (n-C14:0) -> AMP + Diphosphate + Tetradecanoyl-CoA (n-C14:0CoA)  (cytosol)
   Genes: WP_091589558.1 or WP_091594713.1 or WP_091599131.1